Organism: Durio zibethinus
Source: MapMan bin assignment (PLAZA 5.0)

Subgroup 1 (8):
Duzib093G1956, Duzib106G1669, Duzib106G1705, Duzib114G1045, Duzib128G0518, Duzib128G1271, Duzib168G1200, Duzib168G1693

Substrate adaptor of regulatory SCF ubiquitin ligase (7):
Duzib128G1242, Duzib268G0731, Duzib235G0651, Duzib251G0651, Duzib192G0513, Duzib235G0360, Duzib093G0564

Substrate adaptor of regulatory SCF ubiquitin ligase (5):
Duzib150G1026, Duzib150G1660, Duzib168G0757, Duzib168G2314, Duzib170G0197

MapMan bin: Secondary metabolism > phenolics > p-coumaroyl-CoA biosynthesis > phenylalanine ammonia lyase activity
Identifier: 9.2.1.1
Parent bin: Secondary metabolism > phenolics > p-coumaroyl-CoA biosynthesis
Child terms with annotated genes: Secondary metabolism > phenolics > p-coumaroyl-CoA biosynthesis > phenylalanine ammonia lyase activity > phenylalanine ammonia lyase (PAL) (8); Secondary metabolism > phenolics > p-coumaroyl-CoA biosynthesis > phenylalanine ammonia lyase activity > substrate adaptor of regulatory SCF ubiquitin ligase (KFB-PAL) (7); Secondary metabolism > phenolics > p-coumaroyl-CoA biosynthesis > phenylalanine ammonia lyase activity > substrate adaptor of regulatory SCF ubiquitin ligase (SAGL1) (5)
